Methylerythritol phosphate pathway

Organism: Cicer arietinum
Source: Plant Reactome R-CAR-1119464; GO: isopentenyl diphosphate biosynthetic process, methylerythritol phosphate pathway (GO:0019288)

Inferred computationally, by protein orthology, from the curated rice pathway; names of forms and residue numbers follow that pathway's proteins.

Parent pathway: Cofactor biosyntheses

Steps, following the curated links (steps without a link are placed after those that make their inputs):

Reaction 1: 1-deoxy-D-xylulose-5-phosphate synthase
GA3P + PYR => 1-deoxy-D-xylulose 5-phosphate + CO2
Compartment: plastid stroma
Catalyst: 1-deoxy-D-xylulose-5-phosphate synthase, 1-deoxy-D-xylulose-5-phosphate synthase activity (EC 2.2.1.7)
Where:
  GA3P = D-glyceraldehyde 3-phosphate(2-)
  PYR = pyruvate
  1-deoxy-D-xylulose-5-phosphate synthase = any of Homologues of transketolase (LOC_OS05G33840.1), Ca_01784
  Homologues of transketolase (LOC_OS05G33840.1) = any of Ca_12332, Ca_28203

Reaction 2: 2-C-methyl-D-erythritol-4-phosphate+NADP+->1-deoxy-D-xylulose 5-phosphate+NADPH
1-deoxy-D-xylulose 5-phosphate + NADPH => 2-C-methyl-D-erythritol-4-phosphate + NADP+
Compartment: plastid stroma
Catalyst: Ca_17299, 1-deoxy-D-xylulose-5-phosphate reductoisomerase activity (EC 1.1.1.267)
Where:
  2-C-methyl-D-erythritol-4-phosphate = 2-C-methyl-D-erythritol 4-(dihydrogen phosphate)
Follows, from another pathway: 1-deoxy-D-xylulose-5-phosphate synthase (in Pyridoxal 5'-phosphate biosynthesis)
Leads to: step 3

Reaction 3: 2-C-methyl-D-erythritol 4-phosphate cytidylyltransferase
2-C-methyl-D-erythritol-4-phosphate + CTP => 4-(cytidine 5'-diphospho)-2-C-methyl-D-erythritol + PPi
Compartment: plastid stroma
Catalyst: Ca_18175, 2-C-methyl-D-erythritol 4-phosphate cytidylyltransferase activity (EC 2.7.7.60)
Where:
  4-(cytidine 5'-diphospho)-2-C-methyl-D-erythritol = 4-CDP-2-C-methyl-D-erythritol
Leads to: step 4

Reaction 4: 4-(cytidine 5'-diphospho)-2-C-methyl-D-erythritol kinase
4-(cytidine 5'-diphospho)-2-C-methyl-D-erythritol + ATP => 2-phospho-4-(cytidine 5'-diphospho)-2-C-methyl-D-erythritol + ADP
Compartment: plastid stroma
Catalyst: Ca_18678, 4-(cytidine 5'-diphospho)-2-C-methyl-D-erythritol kinase activity (EC 2.7.1.148)
Where:
  2-phospho-4-(cytidine 5'-diphospho)-2-C-methyl-D-erythritol = 4-CDP-2-C-methyl-D-erythritol 2-phosphate
Leads to: step 5

Reaction 5: 2-C-methyl-D-erythritol 2,4-cyclodiphosphate synthase
2-phospho-4-(cytidine 5'-diphospho)-2-C-methyl-D-erythritol => 2-C-methyl-D-erythritol-2,4-cyclodiphosphate + cytidine 5'-monophosphate
Compartment: plastid stroma
Catalyst: Homologues of eukaryotic aspartyl protease domain containing protein (LOC_OS07G40260.1), 2-C-methyl-D-erythritol 2,4-cyclodiphosphate synthase activity (EC 4.6.1.12)
Where:
  2-C-methyl-D-erythritol-2,4-cyclodiphosphate = 2-C-methyl-D-erythritol 2,4-cyclic diphosphate
  Homologues of eukaryotic aspartyl protease domain containing protein (LOC_OS07G40260.1) = any of Ca_09324, Ca_02192, Ca_22579
Leads to: step 6

Reaction 6: 1-hydroxy-2-methyl-2-(E)-butenyl 4-diphosphate+H2O+a protein disulfide->2-C-methyl-D-erythritol-2,4-cyclodiphosphate+a protein dithiol
2-C-methyl-D-erythritol-2,4-cyclodiphosphate + a protein dithiol => 1-hydroxy-2-methyl-2-(E)-butenyl 4-diphosphate + a protein disulfide + H2O
Compartment: plastid stroma
Catalyst: Ca_02528, oxidoreductase activity, acting on CH or CH2 groups, disulfide as acceptor (EC 1.17.4)
Where:
  a protein dithiol = protein dithiol
  1-hydroxy-2-methyl-2-(E)-butenyl 4-diphosphate = (2E)-4-hydroxy-3-methylbut-2-en-1-yl diphosphate
  a protein disulfide = protein disulfide

Reaction 7: 1-hydroxy-2-methyl-2-(E)-butenyl 4-diphosphate+NAD(P)H+H+->delta3-isopentenyl-PP+NAD(P)++H2O
1-hydroxy-2-methyl-2-(E)-butenyl 4-diphosphate + NAD(P)H + H+ => IPPP + H2O + NAD(P)+
Compartment: plastid stroma
Catalyst: Ca_13644, 4-hydroxy-3-methylbut-2-enyl diphosphate reductase activity (EC 1.17.7.4)
Where:
  NAD(P)H = any of NADH, NADPH
  IPPP = isopentenyl diphosphate(3-)
  NAD(P)+ = any of NAD+, NADP+
Leads to: step 8
Leads on, in another pathway, to: isopentenyl-diphosphate delta-isomerase (in Mevalonate pathway)

Reaction 8: Isopentenyl-diphosphate delta-isomerase
IPPP => DMAPP
Compartment: plastid stroma
Where:
  DMAPP = prenyl diphosphate
Follows, from another pathway: diphosphomevalonate decarboxylase (in Mevalonate pathway)

Reaction 9: 1-hydroxy-2-methyl-2-(E)-butenyl 4-diphosphate+NAD(P)H+H+->dimethylallyl-PP+NAD(P)++H2O
1-hydroxy-2-methyl-2-(E)-butenyl 4-diphosphate + NAD(P)H + H+ => DMAPP + NAD(P)+ + H2O
Compartment: plastid stroma
Catalyst: Ca_13644, 4-hydroxy-3-methylbut-2-enyl diphosphate reductase activity (EC 1.17.7.4)

Genes (11): Ca_01784, Ca_02192, Ca_02528, Ca_09324, Ca_12332, Ca_13644, Ca_17299, Ca_18175, Ca_18678, Ca_22579, Ca_28203